Protein translocation > chloroplast > inner envelope TIC translocation system
Oryza alta, MapMan bin assignment (PLAZA 5.0)

Identifier: 23.1.3
Parent bin: Protein translocation > chloroplast
Child terms with annotated genes: Protein translocation > chloroplast > inner envelope TIC translocation system > TIC-20 complex (3); Protein translocation > chloroplast > inner envelope TIC translocation system > translocation channel (Tic110) (4); Protein translocation > chloroplast > inner envelope TIC translocation system > co-chaperone (Tic40) (2); Protein translocation > chloroplast > inner envelope TIC translocation system > AAA-ATPase motor complex (7); Protein translocation > chloroplast > inner envelope TIC translocation system > redox regulon complex (6); Protein translocation > chloroplast > inner envelope TIC translocation system > regulatory factor (Tic22) (4); Protein translocation > chloroplast > inner envelope TIC translocation system > TOC-TIC interconnecting protein (Tic236) (2)

Protein translocation > chloroplast > inner envelope TIC translocation system > TIC-20 complex (3):
GWHGAZTO071141, GWHGAZTO019498, GWHGAZTO092129

Protein translocation > chloroplast > inner envelope TIC translocation system > translocation channel (Tic110) (4):
GWHGAZTO009163, GWHGAZTO009165, GWHGAZTO061492, GWHGAZTO061490

Protein translocation > chloroplast > inner envelope TIC translocation system > co-chaperone (Tic40) (2):
GWHGAZTO079388 GWHGAZTO029712

Protein translocation > chloroplast > inner envelope TIC translocation system > AAA-ATPase motor complex (7):
- GWHGAZTO030002
- GWHGAZTO058111
- GWHGAZTO045168
- GWHGAZTO079684
- GWHGAZTO095238
- GWHGAZTO092682
- GWHGAZTO048637

Protein translocation > chloroplast > inner envelope TIC translocation system > redox regulon complex (6):
GWHGAZTO007226, GWHGAZTO021215, GWHGAZTO099219, GWHGAZTO072819, GWHGAZTO052825, GWHGAZTO059533

Protein translocation > chloroplast > inner envelope TIC translocation system > regulatory factor (Tic22) (4):
GWHGAZTO043125, GWHGAZTO090749, GWHGAZTO086347, GWHGAZTO037492

Protein translocation > chloroplast > inner envelope TIC translocation system > TOC-TIC interconnecting protein (Tic236) (2):
- GWHGAZTO053520
- GWHGAZTO040945
